Phosphatidylcholine biosynthesis in Pomatostomus ruficeps

Class: Phospholipid metabolism. Proteins placed by automatic annotation (unreviewed entries).

Sub-pathway: phosphatidylcholine from phosphocholine
Step 1 of 2: choline-phosphate cytidylyltransferase (EC 2.7.7.15). Genes: Pcyt1b (POSRUF_R00535, A0A7L2T0V3), Pcyt1a (POSRUF_R00147, A0A7L2TLT8)
  phosphocholine + CTP + H(+) = CDP-choline + diphosphate [RHEA:18997]

Not placed at a step:
Member. Genes: Pemt (POSRUF_R08331, A0A7L2T5P1)
  1,2-di-(9Z-octadecenoyl)-sn-glycero-3-phospho-N-methylethanolamine + S-adenosyl-L-methionine = 1,2-di-(9Z-octadecenoyl)-sn-glycero-3-phospho-N,N-dimethylethanolamine + S-adenosyl-L-homocysteine + H(+) [RHEA:46112]
  1-hexadecanoyl-2-(4Z,7Z,10Z,13Z,16Z,19Z-docosahexaenoyl)-sn-glycero-3-phosphoethanolamine + S-adenosyl-L-methionine = 1-hexadecanoyl-2-(4Z,7Z,10Z,13Z,16Z,19Z-docosahexaenoyl)-sn-glycero-3-phospho-N-methylethanolamine + S-adenosyl-L-homocysteine + H(+) [RHEA:70763]
  1,2-di-(9Z-octadecenoyl)-sn-glycero-3-phospho-N,N-dimethylethanolamine + S-adenosyl-L-methionine = 1,2-di-(9Z-octadecenoyl)-sn-glycero-3-phosphocholine + S-adenosyl-L-homocysteine + H(+) [RHEA:70623]
  1,2-di-(9Z,12Z-octadecadienoyl)-sn-glycero-3-phosphoethanolamine + S-adenosyl-L-methionine = 1,2-di-(9Z,12Z-octadecadienoyl)-sn-glycero-3-phospho-N-methylethanolamine + S-adenosyl-L-homocysteine + H(+) [RHEA:70739]
  1,2-di-(9Z,12Z-octadecadienoyl)-sn-glycero-3-phospho-N-methylethanolamine + S-adenosyl-L-methionine = 1,2-di-(9Z,12Z-octadecadienoyl)-sn-glycero-3-phospho-N,N-dimethylethanolamine + S-adenosyl-L-homocysteine + H(+) [RHEA:70743]
  1,2-di-(9Z,12Z,15Z-octadecatrienoyl)-sn-glycero-3-phospho-N,N-dimethylethanolamine + S-adenosyl-L-methionine = 1,2-di-(9Z,12Z,15Z-octadecatrienoyl)-sn-glycero-3-phosphocholine + S-adenosyl-L-homocysteine + H(+) [RHEA:70759]
  1,2-di-(9Z-octadecenoyl)-sn-glycero-3-phosphoethanolamine + S-adenosyl-L-methionine = 1,2-di-(9Z-octadecenoyl)-sn-glycero-3-phospho-N-methylethanolamine + S-adenosyl-L-homocysteine + H(+) [RHEA:70619]
  1,2-di-(9Z,12Z,15Z-octadecatrienoyl)-sn-glycero-3-phospho-N-methylethanolamine + S-adenosyl-L-methionine = 1,2-di-(9Z,12Z,15Z-octadecatrienoyl)-sn-glycero-3-phospho-N,N-dimethylethanolamine + S-adenosyl-L-homocysteine + H(+) [RHEA:70755]
  1,2-di-(9Z,12Z-octadecadienoyl)-sn-glycero-3-phospho-N,N-dimethylethanolamine + S-adenosyl-L-methionine = 1,2-di-(9Z,12Z-octadecadienoyl)-sn-glycero-3-phosphocholine + S-adenosyl-L-homocysteine + H(+) [RHEA:70747]
  1-hexadecanoyl-2-(4Z,7Z,10Z,13Z,16Z,19Z-docosahexaenoyl)-sn-glycero-3-phospho-N,N-dimethylethanolamine + S-adenosyl-L-methionine = 1-hexadecanoyl-2-(4Z,7Z,10Z,13Z,16Z,19Z-docosahexaenoyl)-sn-glycero-3-phosphocholine + S-adenosyl-L-homocysteine + H(+) [RHEA:70771]
  1,2-di-(9Z,12Z,15Z-octadecatrienoyl)-sn-glycero-3-phosphoethanolamine + S-adenosyl-L-methionine = 1,2-di-(9Z,12Z,15Z-octadecatrienoyl)-sn-glycero-3-phospho-N-methylethanolamine + S-adenosyl-L-homocysteine + H(+) [RHEA:70751]
  1-hexadecanoyl-2-(4Z,7Z,10Z,13Z,16Z,19Z-docosahexaenoyl)-sn-glycero-3-phospho-N-methylethanolamine + S-adenosyl-L-methionine = 1-hexadecanoyl-2-(4Z,7Z,10Z,13Z,16Z,19Z-docosahexaenoyl)-sn-glycero-3-phospho-N,N-dimethylethanolamine + S-adenosyl-L-homocysteine + H(+) [RHEA:70767]
